Organism: Leptospira broomii serovar Hurstbridge str. 5399. Proteins placed by automatic annotation (unreviewed entries).

Member: D-alanine--D-alanine ligase (EC 6.3.2.4). Genes: ddl (LEP1GSC050_1506, T0G9I8)
  2 D-alanine + ATP = D-alanyl-D-alanine + ADP + phosphate + H(+) [RHEA:11224]
Member: UDP-N-acetylmuramate dehydrogenase (EC 1.3.1.98). Genes: murB (LEP1GSC050_3040, T0F2B4)
  UDP-N-acetyl-alpha-D-muramate + NADP(+) = UDP-N-acetyl-3-O-(1-carboxyvinyl)-alpha-D-glucosamine + NADPH + H(+) [RHEA:12248]
Member: glutamate racemase (EC 5.1.1.3). Genes: murI (LEP1GSC050_2182, T0FDG5)
  L-glutamate = D-glutamate [RHEA:12813]
Member: UDP-N-acetylmuramoyl-L-alanine--D-glutamate ligase (EC 6.3.2.9). Genes: murD (LEP1GSC050_2329, T0F9P4)
  UDP-N-acetyl-alpha-D-muramoyl-L-alanine + D-glutamate + ATP = UDP-N-acetyl-alpha-D-muramoyl-L-alanyl-D-glutamate + ADP + phosphate + H(+) [RHEA:16429]
Member: UDP-N-acetylglucosamine 1-carboxyvinyltransferase (EC 2.5.1.7). Genes: murA (LEP1GSC050_3144, T0F3M5)
  phosphoenolpyruvate + UDP-N-acetyl-alpha-D-glucosamine = UDP-N-acetyl-3-O-(1-carboxyvinyl)-alpha-D-glucosamine + phosphate [RHEA:18681]
Member: UDP-N-acetylmuramate--L-alanine ligase (EC 6.3.2.8). Genes: murC (LEP1GSC050_4287, T0GBG9)
  UDP-N-acetyl-alpha-D-muramate + L-alanine + ATP = UDP-N-acetyl-alpha-D-muramoyl-L-alanine + ADP + phosphate + H(+) [RHEA:23372]
Member: UDP-N-acetylmuramoyl-L-alanyl-D-glutamate--2,6-diaminopimelate ligase (EC 6.3.2.13). Genes: murE (LEP1GSC050_4283, T0F3C1)
  UDP-N-acetyl-alpha-D-muramoyl-L-alanyl-D-glutamate + meso-2,6-diaminopimelate + ATP = UDP-N-acetyl-alpha-D-muramoyl-L-alanyl-gamma-D-glutamyl-meso-2,6-diaminopimelate + ADP + phosphate + H(+) [RHEA:23676]
Member: UDP-N-acetylmuramoyl-tripeptide--D-alanyl-D-alanine ligase (EC 6.3.2.10). Genes: murF (LEP1GSC050_4290, T0FAB1)
  D-alanyl-D-alanine + UDP-N-acetyl-alpha-D-muramoyl-L-alanyl-gamma-D-glutamyl-meso-2,6-diaminopimelate + ATP = UDP-N-acetyl-alpha-D-muramoyl-L-alanyl-gamma-D-glutamyl-meso-2,6-diaminopimeloyl-D-alanyl-D-alanine + ADP + phosphate + H(+) [RHEA:28374]
Member: phospho-N-acetylmuramoyl-pentapeptide-transferase (EC 2.7.8.13). Genes: mraY (LEP1GSC050_4284, T0GI53)
  UDP-N-acetyl-alpha-D-muramoyl-L-alanyl-gamma-D-glutamyl-meso-2,6-diaminopimeloyl-D-alanyl-D-alanine + di-trans,octa-cis-undecaprenyl phosphate = di-trans,octa-cis-undecaprenyl diphospho-N-acetyl-alpha-D-muramoyl-L-alanyl-D-glutamyl-meso-2,6-diaminopimeloyl-D-alanyl-D-alanine + UMP [RHEA:28386]
Member: undecaprenyldiphospho-muramoylpentapeptide beta-N-acetylglucosaminyltransferase (EC 2.4.1.227). Genes: murG (LEP1GSC050_4286, T0GFV3)
  di-trans,octa-cis-undecaprenyl diphospho-N-acetyl-alpha-D-muramoyl-L-alanyl-D-glutamyl-meso-2,6-diaminopimeloyl-D-alanyl-D-alanine + UDP-N-acetyl-alpha-D-glucosamine = di-trans,octa-cis-undecaprenyl diphospho-[N-acetyl-alpha-D-glucosaminyl-(1->4)]-N-acetyl-alpha-D-muramoyl-L-alanyl-D-glutamyl-meso-2,6-diaminopimeloyl-D-alanyl-D-alanine + UDP + H(+) [RHEA:31227]
Other members. Genes: mviN (LEP1GSC050_0948, T0GP67)

Pathway: peptidoglycan biosynthesis (cell wall biogenesis) in Leptospira broomii serovar Hurstbridge str. 5399.
